Organism: Methyloceanibacter stevinii. Proteins placed by automatic annotation (unreviewed entries).

Sub-pathway: malonyl-CoA from acetyl-CoA
Step 1 of 1: biotin carboxylase (EC 6.3.4.14). Genes: AUC70_10150 (A0A1E3VLW3)
  N(6)-biotinyl-L-lysyl-[protein] + hydrogencarbonate + ATP = N(6)-carboxybiotinyl-L-lysyl-[protein] + ADP + phosphate + H(+) [RHEA:13501]

Pathway: malonyl-CoA biosynthesis (lipid metabolism) in Methyloceanibacter stevinii.
